Nitrate assimilation

Organism: Selaginella moellendorffii
Source: Plant Reactome R-SMO-1119291; GO: nitrate assimilation (GO:0042128)

Inferred computationally, by protein orthology, from the curated rice pathway; names of forms and residue numbers follow that pathway's proteins.

Parent pathway: Inorganic nutrients metabolism

Steps (the source gives no order):

Step 1. Formation of L-Gln from L-Glu in cytosol
Reaction: NH3 + ATP + L-Glu → ADP + L-Gln + Pi
Location: cytosol
Catalysed by: Homologues of glutamate-ammonia ligase, glutamine synthetase activity (EC 6.3.1.2)
Where:
  L-Glu = L-glutamate(1-)
  L-Gln = L-glutamine zwitterion
  Homologues of glutamate-ammonia ligase = any of LOC9636392, LOC9639391, LOC9654096, LOC9650205
Leads on, in another pathway, to: glutamate synthesis (NADH dependent) plastidic (in Glutamate biosynthesis IV)

Step 2. nitrate reductase (NADH)
Reaction: H+ + NADH + NO3- → H2O + NAD+ + Nitrite
Location: cytosol
Catalysed by: Homologues of nitrate reductase (LOC_OS02G53130), nitrate reductase (NADH) activity (EC 1.7.1.1)
Where:
  NO3- = nitrate
  Homologues of nitrate reductase (LOC_OS02G53130) = any of LOC9650626, LOC9645061

Members (6): LOC9636392, LOC9639391, LOC9645061, LOC9650205, LOC9650626, LOC9654096